Protein biosynthesis > mRNA quality control > Exon Junction complex (EJC) > peripheral components > component PYM
Miscanthus sinensis, MapMan bin assignment (PLAZA 5.0)

Identifier: 17.3.1.2.3
Parent bin: Protein biosynthesis > mRNA quality control > Exon Junction complex (EJC) > peripheral components

Genes assigned to this bin (2):
- Misin01G410400
- Misin02G399600
